Organism: Photobacterium malacitanum. Proteins placed by automatic annotation (unreviewed entries).

Member: molybdopterin synthase (EC 2.8.1.12). Genes: moaE (PMAL9190_02131, A0A1Y6MKM7)
  2 [molybdopterin-synthase sulfur-carrier protein]-C-terminal-Gly-aminoethanethioate + cyclic pyranopterin phosphate + H2O = molybdopterin + 2 [molybdopterin-synthase sulfur-carrier protein]-C-terminal Gly-Gly + 2 H(+) [RHEA:26333]
Member: molybdopterin adenylyltransferase (EC 2.7.7.75). Genes: mog (PMAL9190_01765, A0A1Y6MFR2)
  molybdopterin + ATP + H(+) = adenylyl-molybdopterin + diphosphate [RHEA:31331]
Member: molybdopterin molybdotransferase (EC 2.10.1.1). Genes: moeA_1 (PMAL9190_00317, A0A1Y6M646), moeA_2 (PMAL9190_00351, A0A1Y6M6A9)
  adenylyl-molybdopterin + molybdate = Mo-molybdopterin + AMP + H(+) [RHEA:35047]
Member: GTP 3',8-cyclase (EC 4.1.99.22). Genes: moaA (PMAL9190_02128, A0A1Y6MJ03)
  GTP + AH2 + S-adenosyl-L-methionine = (8S)-3',8-cyclo-7,8-dihydroguanosine 5'-triphosphate + 5'-deoxyadenosine + L-methionine + A + H(+) [RHEA:49576]
Member: cyclic pyranopterin monophosphate synthase (EC 4.6.1.17). Genes: moaC (PMAL9190_02129, A0A1Y6MIN7)
  (8S)-3',8-cyclo-7,8-dihydroguanosine 5'-triphosphate = cyclic pyranopterin phosphate + diphosphate [RHEA:49580]
Other members. Genes: moaD (PMAL9190_02130, A0A1Y6MJ07)

Pathway: molybdopterin biosynthesis (cofactor biosynthesis) in Photobacterium malacitanum.
